# Chromatin organisation > post-translational histone modification > PRC1 bifunctional histone ubiquitination and methylation reader complex > associated factors > methylation reader (SHL/EBS)

Organism: Magnolia biondii
Source: MapMan bin assignment (PLAZA 5.0)

Genes assigned to this bin (1):
- MBI01_g12896_MAGBIO

Identifier: 12.3.6.2.1
Parent bin: Chromatin organisation > post-translational histone modification > PRC1 bifunctional histone ubiquitination and methylation reader complex > associated factors
